GMP biosynthesis in Planococcus maritimus

Class: Purine metabolism. Proteins placed by automatic annotation (unreviewed entries).

Sub-pathway: GMP from XMP (L-Gln route)
Step 1 of 1: GMP synthase (glutamine-hydrolyzing) (EC 6.3.5.2). Genes: guaA (H1Q58_04585, A0A7D7MD07)
  XMP + L-glutamine + ATP + H2O = GMP + L-glutamate + AMP + diphosphate + 2 H(+) [RHEA:11680]
